One subsystem of EMBL GEMs Mycobacterium malmesburyense WCM 7299, a genome-scale metabolic model of Mycobacterium malmesburyense WCM 7299: 21 reactions and 25 genes.
The model file names no subsystems; reactions are grouped by the subsystem or pathway that their identifiers have in BiGG, VMH, KEGG or MetaCyc, so a group may be only a fragment of its pathway.

- L-Aspartate + GTP + IMP => N6-(1,2-Dicarboxyethyl)-AMP + GDP + 2 H+ + Phosphate in the cytosol. Adenylosuccinate synthase (EC 6.3.4.4), encoded by WP_090340776.1.
- N6-(1,2-Dicarboxyethyl)-AMP <=> AMP + Fumarate in the cytosol. Adenylsuccinate lyase (EC 4.3.2.2), encoded by WP_090339280.1.
- (S)-2-[5-Amino-1-(5-phospho-D-ribosyl)imidazole-4-carboxamido]succinate <=> 5-Amino-1-(5-Phospho-D-ribosyl)imidazole-4-carboxamide + Fumarate in the cytosol. Adenylosuccinate lyase (EC 4.3.2.2), encoded by WP_090339280.1.
- 10-Formyltetrahydrofolate + 5-Amino-1-(5-Phospho-D-ribosyl)imidazole-4-carboxamide <=> 5-Formamido-1-(5-phospho-D-ribosyl)imidazole-4-carboxamide + 5,6,7,8-Tetrahydrofolate in the cytosol. Phosphoribosylaminoimidazolecarboxamide formyltransferase (EC 2.1.2.3), encoded by WP_090342969.1.
- H2O + IMP <=> 5-Formamido-1-(5-phospho-D-ribosyl)imidazole-4-carboxamide in the cytosol. IMP cyclohydrolase (EC 3.5.4.10), encoded by WP_090342969.1.
- 10-Formyltetrahydrofolate + N1-(5-Phospho-D-ribosyl)glycinamide <=> N2-Formyl-N1-(5-phospho-D-ribosyl)glycinamide + H+ + 5,6,7,8-Tetrahydrofolate in the cytosol. Phosphoribosylglycinamide formyltransferase (EC 2.1.2.2), encoded by WP_090340808.1 or WP_090342967.1.
- ATP + N2-Formyl-N1-(5-phospho-D-ribosyl)glycinamide + L-Glutamine + H2O => ADP + 2-(Formamido)-N1-(5-phospho-D-ribosyl)acetamidine + L-Glutamate + H+ + Phosphate in the cytosol. Phosphoribosylformylglycinamidine synthase (EC 6.3.5.3), encoded by WP_090339300.1 and WP_090339311.1.
- ATP + 2-(Formamido)-N1-(5-phospho-D-ribosyl)acetamidine => ADP + 5-amino-1-(5-phospho-D-ribosyl)imidazole + 2 H+ + Phosphate in the cytosol. Phosphoribosylaminoimidazole synthase (EC 6.3.3.1), encoded by WP_090339323.1.
- L-Aspartate + Carbamoyl phosphate => N-Carbamoyl-L-aspartate + H+ + Phosphate in the cytosol. Aspartate carbamoyltransferase (EC 2.1.3.2), encoded by WP_090343375.1.
- (S)-Dihydroorotate + H2O <=> N-Carbamoyl-L-aspartate + H+ in the cytosol. Dihydroorotase (EC 3.5.2.3), encoded by WP_090343373.1.
- ATP + L-Glutamine + H2O + UTP => ADP + CTP + L-Glutamate + 2 H+ + Phosphate in the cytosol. CTP synthase (glutamine) (EC 6.3.4.2), encoded by WP_090342770.1.
- (S)-Dihydroorotate + Ubiquinone-8 => Orotate + Ubiquinol-8 in the cytosol. Dihydoorotic acid dehydrogenase (quinone8), encoded by WP_090344978.1.
- Orotidine 5'-phosphate + Diphosphate <=> Orotate + 5-Phospho-alpha-D-ribose 1-diphosphate in the cytosol. Orotate phosphoribosyltransferase (EC 2.4.2.10), encoded by WP_090340480.1.
- L-Glutamine + H2O + 5-Phospho-alpha-D-ribose 1-diphosphate => L-Glutamate + Diphosphate + 5-Phospho-beta-D-ribosylamine in the cytosol. Glutamine phosphoribosyldiphosphate amidotransferase (EC 2.4.2.14), encoded by WP_090339319.1 or WP_090341839.1.
- ATP + Glycine + 5-Phospho-beta-D-ribosylamine <=> ADP + N1-(5-Phospho-D-ribosyl)glycinamide + H+ + Phosphate in the cytosol. Phosphoribosylglycinamide synthase (EC 6.3.4.13), encoded by WP_090339276.1.
- (S)-Dihydroorotate + Menaquinone 8 => Menaquinol 8 + Orotate in the cytosol. Dihydroorotic acid (menaquinone-8), encoded by WP_090344978.1.
- H2O + IMP + Nicotinamide adenine dinucleotide => H+ + Nicotinamide adenine dinucleotide - reduced + Xanthosine 5'-phosphate in the cytosol. IMP dehydrogenase (EC 1.1.1.205), encoded by WP_090343259.1 or WP_090344341.1 or (WP_090342461.1 and WP_090345987.1 and WP_090345989.1).
- ATP + Ammonium + Xanthosine 5'-phosphate => AMP + GMP + 2 H+ + Diphosphate in the cytosol. GMP synthase (EC 6.3.5.2), encoded by WP_090343440.1.
- ATP + L-Glutamine + H2O + Xanthosine 5'-phosphate => AMP + L-Glutamate + GMP + 2 H+ + Diphosphate in the cytosol. GMP synthase (EC 6.3.5.2), encoded by WP_090343440.1 or WP_090345887.1.
- H+ + Orotidine 5'-phosphate => CO2 + UMP in the cytosol. Orotidine-5'-phosphate decarboxylase (EC 4.1.1.23), encoded by WP_090343367.1.
- 5-amino-1-(5-phospho-D-ribosyl)imidazole-4-carboxylate + L-Aspartate + ATP => (S)-2-[5-Amino-1-(5-phospho-D-ribosyl)imidazole-4-carboxamido]succinate + ADP + H+ + Phosphate in the cytosol. Phosphoribosylaminoimidazolesuccinocarboxamide synthase (EC 6.3.2.6), encoded by WP_090339285.1.

Subsystem: Purine and Pyrimidine Biosynthesis